LPS lipid A biosynthesis in Campylobacter estrildidarum

Class: Bacterial outer membrane biogenesis. Proteins placed by automatic annotation (unreviewed entries).

Member: UDP-N-acetylglucosamine diphosphorylase (EC 2.7.7.23); glucosamine-1-phosphate N-acetyltransferase (EC 2.3.1.157). Genes: glmU (CQA69_06625, A0A4U7BM88)
  N-acetyl-alpha-D-glucosamine 1-phosphate + UTP + H(+) = UDP-N-acetyl-alpha-D-glucosamine + diphosphate [RHEA:13509]
  alpha-D-glucosamine 1-phosphate + acetyl-CoA = N-acetyl-alpha-D-glucosamine 1-phosphate + CoA + H(+) [RHEA:13725]
Member: UDP-3-O-(3-hydroxymyristoyl)glucosamine N-acyltransferase (EC 2.3.1.191). Genes: lpxD (CQA69_02035, A0A4U7BJQ9)
  a UDP-3-O-[(3R)-3-hydroxyacyl]-alpha-D-glucosamine + a (3R)-hydroxyacyl-[ACP] = a UDP-2-N,3-O-bis[(3R)-3-hydroxyacyl]-alpha-D-glucosamine + holo-[ACP] + H(+) [RHEA:53836]
